RNA biosynthesis > transcriptional regulation > C2C2 transcription factor superfamily > GATA trancription factor families > transcription factor (D-GATA)
Secale cereale, MapMan bin assignment (PLAZA 5.0)

Identifier: 15.5.1.3.3
Parent bin: RNA biosynthesis > transcriptional regulation > C2C2 transcription factor superfamily > GATA trancription factor families

Genes assigned to this bin (2):
- GWHGASIY010156
- GWHGASIY012245
